Organism: Solanum lycopersicum
Source: MapMan bin assignment (MapMan store resource 539)

Genes assigned to this bin (2):
- LOC101250010
- LOC101265671

MapMan bin: Cellular respiration > glycolysis > cytosolic glycolysis > pyruvate kinase
Identifier: 2.1.1.8
Parent bin: Cellular respiration > glycolysis > cytosolic glycolysis
